Organism: Ananas comosus
Source: PlantRegMap
Method: promoter scan with the factor's binding motif, no further support

Genes with the motif in their promoter (190):
Aco000005, Aco000129, Aco000437, Aco000682, Aco000782, Aco000987, Aco001119, Aco001147, Aco001149, Aco001158, Aco001202, Aco001203, Aco001296, Aco001534, Aco001658, Aco001759, Aco001943, Aco002126, Aco002170, Aco002304, Aco002346, Aco002531, Aco002752, Aco003134, Aco003153,
Aco003186, Aco003505, Aco003565, Aco003615, Aco003928, Aco004113, Aco004148, Aco004168, Aco004389, Aco004652, Aco004660, Aco004690, Aco004853, Aco004898, Aco005159, Aco005224, Aco005279, Aco005338, Aco005841, Aco005957, Aco006000, Aco006074, Aco006089, Aco006283, Aco006328,
Aco006422, Aco006547, Aco006577, Aco006904, Aco007010, Aco007229, Aco007234, Aco007235, Aco007381, Aco007857, Aco007879, Aco008041, Aco008108, Aco008260, Aco008590, Aco008643, Aco008851, Aco008958, Aco009021, Aco009152, Aco009371, Aco009472, Aco009587, Aco009717, Aco009766,
Aco009900, Aco010094, Aco010311, Aco010524, Aco010679, Aco010804, Aco010867, Aco011097, Aco011290, Aco011356, Aco011437, Aco011876, Aco011893, Aco012001, Aco012118, Aco012228, Aco012823, Aco012828, Aco013124, Aco013276, Aco013475, Aco013494, Aco013615, Aco013616, Aco013634,
Aco013679, Aco013788, Aco013952, Aco014327, Aco014467, Aco014668, Aco014763, Aco014781, Aco014802, Aco014804, Aco014805, Aco014873, Aco015399, Aco015594, Aco015991, Aco016261, Aco016350, Aco016371, Aco016790, Aco017335, Aco017336, Aco017484, Aco017498, Aco017573, Aco017999,
Aco018291, Aco018442, Aco018542, Aco018586, Aco018856, Aco019161, Aco019162, Aco019163, Aco019189, Aco019460, Aco019598, Aco019733, Aco020242, Aco020414, Aco020967, Aco022254, Aco022640, Aco022850, Aco023171, Aco023300, Aco023463, Aco023778, Aco023806, Aco023817, Aco023931,
Aco024348, Aco024380, Aco024612, Aco024741, Aco024842, Aco024987, Aco025004, Aco025011, Aco026778, Aco026999, Aco027187, Aco027325, Aco027514, Aco027687, Aco027695, Aco027741, Aco027949, Aco028248, Aco028287, Aco028309, Aco028480, Aco028691, Aco029248, Aco029342, Aco029721,
Aco029722, Aco029723, Aco029846, Aco030026, Aco030099, Aco030185, Aco030293, Aco030323, Aco030392, Aco030457, Aco030667, Aco031100, Aco031562, Aco031597, Aco031747

Regulon: Aco024560 targets
